Pathway: Streptomycin biosynthesis - Mariprofundus aestuarium
KEGG pathway maes00521
Organism: Mariprofundus aestuarium (Prokaryotes > Bacteria > other Pseudomonadota > Mariprofundus)
Derived from the reference map by orthology, which does not show that the pathway is active here.
Class: Metabolism > Biosynthesis of other secondary metabolites

[dTDP-L-Rha biosynthesis, Glc-1P => dTDP-L-Rha (module M00793, complete in this genome)]
Step 1: D-Glucose 1-phosphate => dTDP-glucose. dTTP + D-Glucose 1-phosphate <=> Diphosphate + dTDP-glucose (R02328, EC 2.7.7.24). Catalysed by glucose-1-phosphate thymidylyltransferase: Ga0123461_1891.
Step 2: dTDP-glucose => dTDP-4-oxo-6-deoxy-D-glucose. dTDP-glucose <=> dTDP-4-oxo-6-deoxy-D-glucose + H2O (R06513, EC 4.2.1.46). Catalysed by dTDP-glucose 4,6-dehydratase: Ga0123461_1890.
Step 3: dTDP-4-oxo-6-deoxy-D-glucose <=> dTDP-4-dehydro-beta-L-rhamnose (R06514, EC 5.1.3.13). Catalysed by dTDP-4-dehydrorhamnose 3,5-epimerase: Ga0123461_0191.
Step 4: dTDP-4-dehydro-beta-L-rhamnose => dTDP-L-rhamnose. dTDP-L-rhamnose + NADP+ <=> dTDP-4-dehydro-beta-L-rhamnose + NADPH + H+ (R02777, EC 1.1.1.133). Catalysed by dTDP-4-dehydrorhamnose reductase: Ga0123461_1862.

[Further reactions]
  D-Glucose 1-phosphate <=> D-Glucose 6-phosphate (R08639, EC 5.4.2.2). Catalysed by phosphoglucomutase: Ga0123461_0989; phosphomannomutase / phosphoglucomutase: Ga0123461_1567.
  1D-myo-Inositol 3-phosphate => myo-Inositol. 1D-myo-Inositol 3-phosphate + H2O <=> myo-Inositol + Orthophosphate (R01187, EC 3.1.3.25). Catalysed by myo-inositol-1(or 4)-monophosphatase: Ga0123461_1024, Ga0123461_1609.
  D-Glucose => D-Glucose 6-phosphate. ATP + D-Glucose <=> ADP + D-Glucose 6-phosphate (R00299, EC 2.7.1.2). Catalysed by glucokinase: Ga0123461_1600.

[Modules complete in this genome]
  dTDP-L-Rha biosynthesis, Glc-1P => dTDP-L-Rha (M00793)
